Organism: Anopheles quadriannulatus. Proteins placed by automatic annotation (unreviewed entries).

Sub-pathway: D-ribose 5-phosphate from D-ribulose 5-phosphate (non-oxidative stage)
Step 1 of 1: ribose-5-phosphate isomerase (EC 5.3.1.6). Genes: AQUA007452 (A0A182XCA2)
  aldehydo-D-ribose 5-phosphate = D-ribulose 5-phosphate [RHEA:14657]

Sub-pathway: D-glyceraldehyde 3-phosphate and beta-D-fructose 6-phosphate from D-ribose 5-phosphate and D-xylulose 5-phosphate (non-oxidative stage)
Step 2 of 3: transaldolase (EC 2.2.1.2). Genes: AQUA005532 (A0A182X6U6)
  D-sedoheptulose 7-phosphate + D-glyceraldehyde 3-phosphate = D-erythrose 4-phosphate + beta-D-fructose 6-phosphate [RHEA:17053]

Sub-pathway: D-ribulose 5-phosphate from D-glucose 6-phosphate (oxidative stage)
Step 1 of 3: glucose-6-phosphate dehydrogenase (NADP(+)) (EC 1.1.1.49); glucose-6-phosphate dehydrogenase [NAD(P)(+)] (EC 1.1.1.363). Genes: AQUA002353 (A0A182WXU3)
  D-glucose 6-phosphate + NADP(+) = 6-phospho-D-glucono-1,5-lactone + NADPH + H(+) [RHEA:15841]
Step 2 of 3: 6-phosphogluconolactonase (EC 3.1.1.31). Genes: AQUA004549 (A0A182X422)
  6-phospho-D-glucono-1,5-lactone + H2O = 6-phospho-D-gluconate + H(+) [RHEA:12556]
Step 3 of 3: phosphogluconate dehydrogenase (NADP(+)-dependent, decarboxylating) (EC 1.1.1.44). Genes: AQUA009894 (A0A182XJ60)
  6-phospho-D-gluconate + NADP(+) = D-ribulose 5-phosphate + CO2 + NADPH [RHEA:10116]

Not placed at a step:
Other members. Genes: AQUA003480 (A0A182X113), AQUA011982 (A0A182XQ30)

Pathway: pentose phosphate pathway (carbohydrate degradation) in Anopheles quadriannulatus.
